Organism: Homo sapiens

Components:
- POR (NADPH--cytochrome P450 reductase, UniProt P16435)
- ENDOU (Uridylate-specific endoribonuclease, UniProt P21128)
- CYB5R2 (NADH-cytochrome b5 reductase 2, UniProt Q6BCY4)
- FCHSD1 (F-BAR and double SH3 domains protein 1, UniProt Q86WN1)
- RNF115 (E3 ubiquitin-protein ligase RNF115, UniProt Q9Y4L5)

hu.MAP: huMAP3_08637.1
Evidence: machine learning method evidence used in automatic assertion (ECO:0008004)

Complex: Predicted complex CYB5R2-ENDOU-FCHSD1-POR and others
Complex Portal accession: CPX-16906